Organism: Salegentibacter mishustinae F1, genome GCF_020310005.1 (Bacteroidota); 4 of 4 orthologous groups of one pathway present.

- SerA, Phosphoglycerate dehydrogenase (COG0111; EC 1.1.1.95): LDL76_RS04180 (WP_225573411.1, 324 aa), LDL76_RS08280 (WP_225574031.1, 309 aa), LDL76_RS13785 (WP_225574165.1, 317 aa), LDL76_RS17005 (WP_225572723.1, 630 aa)
- SerC, Phosphoserine aminotransferase (COG1932; EC 2.6.1.52): LDL76_RS13790 (WP_225572165.1, 354 aa)
- SerB, Phosphoserine phosphatase (COG0560; EC 3.1.3.3): LDL76_RS17005 (WP_225572723.1, 630 aa)
- GlyA, Glycine/serine hydroxymethyltransferase (COG0112; EC 2.1.2.1): LDL76_RS10905 (WP_225571771.1, 424 aa)

Pathway or system: Serine biosynthesis.
